# Pbr015309.1 targets

Organism: Pyrus bretschneideri
Source: PlantRegMap
Method: promoter motif matches that lie in conserved elements or pass the FunTFBS conservation filter

Targets with a motif in a conserved element (6):
Pbr020126.1, Pbr005951.1, Pbr040073.1, Pbr004470.1, Pbr020926.1, Pbr011036.1
